Protein modification > targeting peptide maturation > endomembrane system > gamma secretase complex
Petunia axillaris, MapMan bin assignment (PLAZA 5.0)

Identifier: 18.11.1.5
Parent bin: Protein modification > targeting peptide maturation > endomembrane system
Child terms with annotated genes: Protein modification > targeting peptide maturation > endomembrane system > gamma secretase complex > catalytic component PS (2); Protein modification > targeting peptide maturation > endomembrane system > gamma secretase complex > component NCT (1); Protein modification > targeting peptide maturation > endomembrane system > gamma secretase complex > component PEN2 (1); Protein modification > targeting peptide maturation > endomembrane system > gamma secretase complex > component APH1 (1)

Protein modification > targeting peptide maturation > endomembrane system > gamma secretase complex > catalytic component PS (2):
Peaxi162Scf00201g00337, Peaxi162Scf00153g00091

Protein modification > targeting peptide maturation > endomembrane system > gamma secretase complex > component NCT (1):
Peaxi162Scf00464g00433

Protein modification > targeting peptide maturation > endomembrane system > gamma secretase complex > component PEN2 (1):
Peaxi162Scf00270g01115

Protein modification > targeting peptide maturation > endomembrane system > gamma secretase complex > component APH1 (1):
Peaxi162Scf00375g00618
